Target: Acox2
Organism: Rattus norvegicus (translated from human by orthology)
Evidence: text mining, prediction, high-throughput screens or automatic expansion of pathway diagrams; not curated as such by hand
Identifier: A0A8I6AM11

Text-mined or predicted regulation:
- Transcription factors without a cited paper, each regulates transcription of Acox2: A0A0G2JSI8 [ARACNe-GTEx, RegNetwork, TRED, DoRothEA confidence D]; A0A8I5ZMQ8, Foxa1, Mitf, Tfap2c [PAZAR, DoRothEA confidence D]; Hnf4a [PAZAR, ReMap, DoRothEA confidence B]; Hnf4g, Nr2f6 [ReMap, DoRothEA confidence D]; Rxrg [ARACNe-GTEx, KEGG, DoRothEA confidence D]